Organism: Pisum sativum

Inferred computationally, by protein orthology, from the curated rice pathway; names of forms and residue numbers follow that pathway's proteins.

Steps (the source gives no order; links and order are inferred where one step's product is used by another):

1. JAZ/MYC binds NINJA
Inputs: JAZ/MYC complex + NINJA
Outputs: JAZ/MYC/NINJA complex
Location: nucleoplasm
Where:
  JAZ/MYC complex = complex of Ghost homologue of JAZ, MYC like
  MYC like = any of Homologues of MYC like (OS01G0235700), Homologues of MYC2
  Homologues of MYC like (OS01G0235700) = any of Psat0s1094g0040, Psat3g059400, Psat4g161720
  Homologues of MYC2 = any of Psat2g136720, Psat4g117960
  NINJA = any of Psat2g131080, Psat1g045360
  JAZ/MYC/NINJA complex = complex of JAZ/MYC complex, NINJA
Next: step 2

2. JAZ/MYC/NINJA binds TPL
Inputs: JAZ/MYC/NINJA complex + Homologues of TPL/TPR1 (Os01g0254100)
Outputs: JAZ/MYC/NINJA/TPL complex
Location: nucleoplasm
Where:
  Homologues of TPL/TPR1 (Os01g0254100) = any of Psat1g154640, Psat0s2053g0040, Psat6g151680, Psat3g013640
  JAZ/MYC/NINJA/TPL complex = complex of JAZ/MYC/NINJA complex, Homologues of TPL/TPR1 (Os01g0254100)
Next: step 3

3. JAZ/MYC/NINJA/TPL binds HDA19
Inputs: JAZ/MYC/NINJA/TPL complex + HDA19 like
Outputs: JAZ/MYC/NINJA/TPL - HDA19
Location: nucleoplasm
Where:
  HDA19 like = any of Psat4g219680, Psat5g115840
  JAZ/MYC/NINJA/TPL - HDA19 = complex of JAZ/MYC/NINJA/TPL complex, HDA19 like
Next: step 4

4. MYC induced transcription of JA induced genes
Inputs: MYC like
Outputs: MYC induced transcription
Location: nucleoplasm
Negative regulators: JAZ/MYC/NINJA/TPL - HDA19

5. Jasmonate conjugation
Inputs: (-)-jasmonate + ATP + L-Ile
Outputs: Jasmonyl-isoleucine + AMP + PPi
Location: cytosol
Catalyst: Jasmonyl-isoleucine synthetase, ligase activity, forming carbon-nitrogen bonds (EC 6.3)
Where:
  L-Ile = L-isoleucine zwitterion
  Jasmonyl-isoleucine = (-)-Jasmonoyl-L-isoleucine
  Jasmonyl-isoleucine synthetase = any of Homologues of JAR1 (Os01g0221100), Psat3g066840
  Homologues of JAR1 (Os01g0221100) = any of Psat4g159880, Psat4g214160, Psat3g004760
Next: step 6

6. COI1 binds JA-Ile conjugate
Inputs: Psat2g035120 [cytosol] + Jasmonyl-isoleucine [cytosol]
Outputs: COI1 bound to JA-Ile [cytoplasm]
Where:
  COI1 bound to JA-Ile = complex of jasmonoyl-isoleucine, Psat2g035120
  jasmonoyl-isoleucine = (-)-Jasmonoyl-L-isoleucine

7. Transcription of OsOPR
Inputs: Psat4g017880
Outputs: Transcription of OsOPR
Location: nucleoplasm
Positive regulators: MYC like
Negative regulators: JAZ/MYC complex

8. SLR1 (Os03g0707600) [cytosol] Transcription repression by SLR1 [nucleoplasm]
Inputs: Psat7g082120 [cytosol]
Outputs: Transcription repression by SLR1 [nucleoplasm]

9. ORA59/ERF Like [nucleoplasm] upregulation of ERF [nucleoplasm]
Inputs: ORA59/ERF Like
Outputs: upregulation of ERF
Location: nucleoplasm
Where:
  ORA59/ERF Like = any of Psat6g054800, Psat0s1404g0120

Participating genes (22): Psat0s1094g0040, Psat0s1404g0120, Psat0s2053g0040, Psat1g045360, Psat1g154640, Psat2g035120, Psat2g131080, Psat2g136720, Psat3g004760, Psat3g013640, Psat3g059400, Psat3g066840, Psat4g017880, Psat4g117960, Psat4g159880, Psat4g161720, Psat4g214160, Psat4g219680, Psat5g115840, Psat6g054800, Psat6g151680, Psat7g082120

These steps make up the pathway: Jasmonic acid signaling
Plant Reactome R-PSA-6787011

Parent pathway: Hormone signaling, transport, and metabolism